EMBL GEMs Pseudonocardia asaccharolytica DSM 44247 NBRC 16224: Exchange and demand reactions
Organism: Pseudonocardia asaccharolytica DSM 44247 NBRC 16224
98 reactions.

Boundary reactions, extracellular space, both ways: D-Glucose; H2O; 2-Dehydro-D-gluconate; H+; L-Leucine; 3 Hydroxyphenylacetic acid; L-alanine-D-glutamate-meso-2,6-diaminoheptanedioate; Chloride; L-alanine-D-glutamate-meso-2,6-diaminoheptanedioate-D-alanine; L-Arabinose; Acetaldehyde; N-Acetyl-D-glucosamine; Choline; Phosphate; Acetyl-cystine-bimane; Ammonium; L-Glutamine; L-Serine; L-Threonine; L-Arginine; Maltose; N-Acetyl-D-glucosamine(anhydrous)N-Acetylmuramic acid; Fe3+; L-Lysine; Ornithine; Arsenite; Arsenate; Potassium; L-Proline; Bimane; Butanesulfonate; Benzoate; Calcium; Citrate; Magnesium; Mn2+; Co2+; Zinc; CO2; L-Carnitine; Cu2+; Cyanate; O2; L-Glutamate; Decanoate (n-C10:0); D-Lactate; Dimethyl sulfide; Dimethyl sulfoxide; Ethanolamine; Fe2+; Enterochelin; Ferulate; D-Galactose; Reduced glutathione; D-Glucuronate; Glycine betaine; Glycogen; Hydrogen sulfide; Protoheme; Hexanesulfonate; 4-Hydroxyphenylacetate; Taurine; L-Isoleucine; Alpha L Arabinan; Lactose; L-Lactate; Laminaribiose; Laminarin (n=30 repeat units, beta -1,3 glc); Maltoheptaose; Methanesulfonate; Nitrite; Nitrate; Nitric oxide; Undecaprenyl diphosphate galactose-rhamnose-mannose-abequose-acetyl; Octanoate (n-C8:0); Phenylacetic acid; Phenylpropanoate; Putrescine; P-methyltoluene; Pyridoxamine; Pyruvate; Sulfate; L-Valine; Spermidine; Urea; D-Ribose; Salmochelin-S4-Fe-III; Salmochelin-S4; Shikimate; Sulfur; D-tartrate; Trehalose; Thiosulfate; D-Xylose.
Boundary reactions, cytosol, leaves the system: 4-Hydroxy-benzyl alcohol; 5'-deoxyribose; Lipoate (protein bound); Siroheme.